Organism: Shouchella lonarensis. Proteins placed by automatic annotation (unreviewed entries).

Sub-pathway: chorismate from D-erythrose 4-phosphate and phosphoenolpyruvate
Step 2 of 7: 3-dehydroquinate synthase (EC 4.2.3.4). Genes: aroB (SAMN05421737_105238, A0A1G6J3B1)
  7-phospho-2-dehydro-3-deoxy-D-arabino-heptonate = 3-dehydroquinate + phosphate [RHEA:21968]
Step 3 of 7: 3-dehydroquinate dehydratase (EC 4.2.1.10). Genes: aroD (SAMN05421737_105214, A0A1G6IZW2)
  3-dehydroquinate = 3-dehydroshikimate + H2O [RHEA:21096]
Step 4 of 7: shikimate dehydrogenase (NADP(+)) (EC 1.1.1.25). Genes: aroE (SAMN05421737_10714, A0A1G6KFZ1)
  shikimate + NADP(+) = 3-dehydroshikimate + NADPH + H(+) [RHEA:17737]
Step 5 of 7: shikimate kinase (EC 2.7.1.71). Genes: aroK (SAMN05421737_10518, A0A1G6ICY9)
  shikimate + ATP = 3-phosphoshikimate + ADP + H(+) [RHEA:13121]
Step 6 of 7: 3-phosphoshikimate 1-carboxyvinyltransferase (EC 2.5.1.19). Genes: aroA (SAMN05421737_105239, A0A1G6J2N9)
  3-phosphoshikimate + phosphoenolpyruvate = 5-O-(1-carboxyvinyl)-3-phosphoshikimate + phosphate [RHEA:21256]
Step 7 of 7: chorismate synthase (EC 4.2.3.5). Genes: aroC (SAMN05421737_105237, A0A1G6J310)
  5-O-(1-carboxyvinyl)-3-phosphoshikimate = chorismate + phosphate [RHEA:21020]

Pathway: chorismate biosynthesis (metabolic intermediate biosynthesis) in Shouchella lonarensis.
